Pathway: Methane metabolism - Catenulispora acidiphila
KEGG pathway cai00680
Organism: Catenulispora acidiphila (Prokaryotes > Bacteria > Actinomycetota > Catenulispora)
The steps and any description are KEGG's general ones. This genome's genes are matched to them by orthology.
Class: Metabolism > Energy metabolism

Serine biosynthesis, glycerate-3P => serine (module M00020, complete in this genome):
1) 3-Phospho-D-glycerate => 3-Phosphonooxypyruvate. 3-Phospho-D-glycerate + NAD+ <=> 3-Phosphonooxypyruvate + NADH + H+ (R01513, EC 1.1.1.95). Catalysed by D-3-phosphoglycerate dehydrogenase / 2-oxoglutarate reductase: Caci_7791.
2) 3-Phosphonooxypyruvate => O-Phospho-L-serine. O-Phospho-L-serine + 2-Oxoglutarate <=> 3-Phosphonooxypyruvate + L-Glutamate (R04173, EC 2.6.1.52). Catalysed by phosphoserine aminotransferase: Caci_8790.
3) O-Phospho-L-serine => L-Serine. O-Phospho-L-serine + H2O <=> L-Serine + Orthophosphate (R00582, EC 3.1.3.3). Catalysed by phosphoserine phosphatase: Caci_2310.

F420 biosynthesis, archaea (module M00378, partly present):
1) 5-Amino-6-(1-D-ribitylamino)uracil => 5-Amino-5-(4-hydroxybenzyl)-6-(D-ribitylimino)-5,6-dihydrouracil. 5-Amino-6-(1-D-ribitylamino)uracil + L-Tyrosine + S-Adenosyl-L-methionine <=> 5-Amino-5-(4-hydroxybenzyl)-6-(D-ribitylimino)-5,6-dihydrouracil + Iminoglycine + L-Methionine + 5'-Deoxyadenosine (R12161, EC 2.5.1.147). Catalysed by FO synthase: Caci_8766.
2) 5-Amino-5-(4-hydroxybenzyl)-6-(D-ribitylimino)-5,6-dihydrouracil => 7,8-Didemethyl-8-hydroxy-5-deazariboflavin. 5-Amino-5-(4-hydroxybenzyl)-6-(D-ribitylimino)-5,6-dihydrouracil + S-Adenosyl-L-methionine <=> 7,8-Didemethyl-8-hydroxy-5-deazariboflavin + Ammonia + L-Methionine + 5'-Deoxyadenosine (R12162, EC 4.3.1.32). Catalysed by FO synthase: Caci_8766.
3) New starting compound: (2S)-2-Phospholactate => (2S)-Lactyl-2-diphospho-5'-guanosine. (2S)-2-Phospholactate + GTP <=> (2S)-Lactyl-2-diphospho-5'-guanosine + Diphosphate (R09397, EC 2.7.7.68). Catalysed by 2-phospho-L-lactate/phosphoenolpyruvate guanylyltransferase: Caci_8045.
4) (2S)-Lactyl-2-diphospho-5'-guanosine + 7,8-Didemethyl-8-hydroxy-5-deazariboflavin => Coenzyme F420-0. 7,8-Didemethyl-8-hydroxy-5-deazariboflavin + (2S)-Lactyl-2-diphospho-5'-guanosine <=> Coenzyme F420-0 + GMP (R09398, EC 2.7.8.28). Catalysed by LPPG:FO 2-phospho-L-lactate transferase: Caci_7611.
5) Coenzyme F420-0 => Coenzyme F420-1. Coenzyme F420-0 + GTP + L-Glutamate <=> Coenzyme F420-1 + GDP + Orthophosphate (R09399, EC 6.3.2.31). Catalysed by dehydro coenzyme F420 reductase / coenzyme F420-0:L-glutamate ligase / coenzyme F420-1:gamma-L-glutamate ligase: Caci_7612.
6) Coenzyme F420-1 => Coenzyme F420. Coenzyme F420-1 + GTP + L-Glutamate <=> Coenzyme F420 + GDP + Orthophosphate (R09400, EC 6.3.2.34). Catalysed by dehydro coenzyme F420 reductase / coenzyme F420-0:L-glutamate ligase / coenzyme F420-1:gamma-L-glutamate ligase: Caci_7612.

Formaldehyde assimilation, ribulose monophosphate pathway (module M00345, partly present):
1) D-Ribulose 5-phosphate + Formaldehyde => D-arabino-Hex-3-ulose 6-phosphate. Reaction R05338. No gene is listed for this step.
2) D-arabino-Hex-3-ulose 6-phosphate => D-Fructose 6-phosphate. Reaction R05339. No gene is listed for this step.
3) D-Fructose 6-phosphate => D-Fructose 1,6-bisphosphate. ATP + D-Fructose 6-phosphate <=> ADP + D-Fructose 1,6-bisphosphate (R00756, EC 2.7.1.11). Catalysed by 6-phosphofructokinase 1: Caci_0974; ATP-dependent phosphofructokinase / diphosphate-dependent phosphofructokinase: Caci_6053.
4) D-Fructose 1,6-bisphosphate <=> D-Glyceraldehyde 3-phosphate. D-Fructose 1,6-bisphosphate <=> Glycerone phosphate + D-Glyceraldehyde 3-phosphate (R01068, EC 4.1.2.13). Catalysed by fructose-bisphosphate aldolase, class II: Caci_5906, Caci_8387.

Further reactions:
Glycine => L-Serine. 5,10-Methylenetetrahydrofolate + Glycine + H2O <=> Tetrahydrofolate + L-Serine (R00945, EC 2.1.2.1). Catalysed by glycine hydroxymethyltransferase: Caci_1644.
2-Phospho-D-glycerate <=> Phosphoenolpyruvate. 2-Phospho-D-glycerate <=> Phosphoenolpyruvate + H2O (R00658, EC 4.2.1.11). Catalysed by enolase 1/2/3: Caci_0201, Caci_5019.
Phosphoenolpyruvate => Oxaloacetate. Orthophosphate + Oxaloacetate <=> H2O + Phosphoenolpyruvate + CO2 (R00345, EC 4.1.1.31). Catalysed by phosphoenolpyruvate carboxylase: Caci_0178.
Oxaloacetate => (S)-Malate. (S)-Malate + NAD+ <=> Oxaloacetate + NADH + H+ (R00342, EC 1.1.1.37). Catalysed by malate dehydrogenase: Caci_7973.
Acetate <=> Acetyl phosphate. ATP + Acetate <=> ADP + Acetyl phosphate (R00315, EC 2.7.2.1). Catalysed by acetate kinase: Caci_6196.
Acetyl phosphate <=> Acetyl-CoA. Acetyl-CoA + Orthophosphate <=> CoA + Acetyl phosphate (R00230, EC 2.3.1.8). Catalysed by phosphate acetyltransferase: Caci_6197.
Acetate <=> Acetyl-CoA. ATP + Acetate + CoA <=> AMP + Diphosphate + Acetyl-CoA (R00235, EC 6.2.1.1). Catalysed by acetyl-CoA synthetase: Caci_0067, Caci_4507.
D-Glyceraldehyde 3-phosphate => (5-Formylfuran-3-yl)methyl phosphate. (5-Formylfuran-3-yl)methyl phosphate + Orthophosphate + 2 H2O <=> 2 D-Glyceraldehyde 3-phosphate (R10935, EC 4.2.3.153). Catalysed by (5-formylfuran-3-yl)methyl phosphate synthase: Caci_2711.
(2R)-3-Sulfolactate => 3-Sulfopyruvate. (2R)-3-Sulfolactate + NAD+ <=> 3-Sulfopyruvate + NADH + H+ (R07136, EC 1.1.1.37). Catalysed by malate dehydrogenase: Caci_7973.
D-Fructose 1,6-bisphosphate => D-Fructose 6-phosphate. D-Fructose 1,6-bisphosphate + H2O <=> D-Fructose 6-phosphate + Orthophosphate (R00762, EC 3.1.3.11). Catalysed by fructose-1,6-bisphosphatase II: Caci_8277.
L-Serine => 5,10-Methylenetetrahydromethanopterin. L-Serine + 5,6,7,8-Tetrahydromethanopterin <=> 5,10-Methylenetetrahydromethanopterin + Glycine + H2O (R09099, EC 2.1.2.1). Catalysed by glycine hydroxymethyltransferase: Caci_1644.
2-Phospho-D-glycerate <=> 3-Phospho-D-glycerate (R01518, EC 5.4.2.11). Catalysed by 2,3-bisphosphoglycerate-dependent phosphoglycerate mutase: Caci_8222.
Phosphoenolpyruvate => Enolpyruvoyl-2-diphospho-5'-guanosine. Phosphoenolpyruvate + GTP <=> Enolpyruvoyl-2-diphospho-5'-guanosine + Diphosphate (R12646, EC 2.7.7.105). Catalysed by 2-phospho-L-lactate/phosphoenolpyruvate guanylyltransferase: Caci_8045.
Enolpyruvoyl-2-diphospho-5'-guanosine + 7,8-Didemethyl-8-hydroxy-5-deazariboflavin => Dehydro coenzyme F420-0. Enolpyruvoyl-2-diphospho-5'-guanosine + 7,8-Didemethyl-8-hydroxy-5-deazariboflavin <=> GMP + Dehydro coenzyme F420-0 (R12648, EC 2.7.8.28). Catalysed by LPPG:FO 2-phospho-L-lactate transferase: Caci_7611.
Dehydro coenzyme F420-0 => Coenzyme F420-0. Coenzyme F420-0 + FMN <=> Dehydro coenzyme F420-0 + Reduced FMN (R12720, EC 1.3.8.17). Catalysed by dehydro coenzyme F420 reductase / coenzyme F420-0:L-glutamate ligase / coenzyme F420-1:gamma-L-glutamate ligase: Caci_7612.
Formate => CO2. Formate + NAD+ <=> H+ + CO2 + NADH (R00519, EC 1.17.1.9). Catalysed by formate dehydrogenase subunit gamma: Caci_0423, Caci_7398.
Pyruvate => Phosphoenolpyruvate. ATP + Pyruvate + H2O <=> AMP + Phosphoenolpyruvate + Orthophosphate (R00199, EC 2.7.9.2). Catalysed by pyruvate, water dikinase: Caci_3523.
S-(Hydroxymethyl)glutathione => S-Formylglutathione. S-(Hydroxymethyl)glutathione + NAD+ <=> S-Formylglutathione + NADH + H+ (R06983, EC 1.1.1.284). Catalysed by S-(hydroxymethyl)glutathione dehydrogenase / alcohol dehydrogenase: Caci_5895.
S-Formylglutathione => Formate. S-Formylglutathione + H2O <=> Formate + Glutathione (R00527, EC 3.1.2.12). Catalysed by S-formylglutathione hydrolase: Caci_3396.

Modules complete in this genome:
Serine biosynthesis, glycerate-3P => serine (M00020)
